Carbapenem biosynthesis - Methanolobus sediminis
KEGG pathway mseb00332
Organism: Methanolobus sediminis (Prokaryotes > Archaea > Methanobacteriota > Methanolobus)
The steps and any description are KEGG's general ones. This genome's genes are matched to them by orthology.
Class: Metabolism > Biosynthesis of other secondary metabolites

[Reactions]
- L-Glutamate => L-Glutamyl 5-phosphate. ATP + L-Glutamate <=> ADP + L-Glutamyl 5-phosphate (R00239, EC 2.7.2.11). Catalysed by glutamate 5-kinase: proB (RE474_03700).
- L-Glutamyl 5-phosphate => L-Glutamate 5-semialdehyde. L-Glutamate 5-semialdehyde + Orthophosphate + NADP+ <=> L-Glutamyl 5-phosphate + NADPH + H+ (R03313, EC 1.2.1.41). Catalysed by glutamate-5-semialdehyde dehydrogenase: RE474_03695.
